Tetrahydrofolate interconversion in Acidihalobacter aeolianus

Class: One-carbon metabolism. Proteins placed by automatic annotation (unreviewed entries).

Member: glycine hydroxymethyltransferase (EC 2.1.2.1). Genes: glyA (BJI67_04745, A0A1D8K674)
  (6R)-5,10-methylene-5,6,7,8-tetrahydrofolate + glycine + H2O = (6S)-5,6,7,8-tetrahydrofolate + L-serine [RHEA:15481]
Member: methylenetetrahydrofolate reductase (NADH) (EC 1.5.1.54); methylenetetrahydrofolate reductase [NAD(P)H] (EC 1.5.1.20). Genes: BJI67_14380 (A0A1D8KAT8)
  (6S)-5-methyl-5,6,7,8-tetrahydrofolate + NAD(+) = (6R)-5,10-methylene-5,6,7,8-tetrahydrofolate + NADH + H(+) [RHEA:19821]
Member: methylenetetrahydrofolate dehydrogenase (NADP(+)) (EC 1.5.1.5); methenyltetrahydrofolate cyclohydrolase (EC 3.5.4.9). Genes: folD (BJI67_10045, A0A1D8K8R0)
  (6R)-5,10-methylene-5,6,7,8-tetrahydrofolate + NADP(+) = (6R)-5,10-methenyltetrahydrofolate + NADPH [RHEA:22812]
  (6R)-5,10-methenyltetrahydrofolate + H2O = (6R)-10-formyltetrahydrofolate + H(+) [RHEA:23700]
Other members. Genes: BJI67_06735 (A0A1D8K748)
